L-methionine biosynthesis via salvage pathway in Cyanobacterium stanieri PCC 7202

Class: Amino-acid biosynthesis. Proteins placed by automatic annotation (unreviewed entries).

Sub-pathway: S-methyl-5-thio-alpha-D-ribose 1-phosphate from S-methyl-5'-thioadenosine (phosphorylase route)
Step 1 of 1: S-methyl-5'-thioadenosine phosphorylase (EC 2.4.2.28). Genes: mtnP (Cyast_1994, K9YNB5)
  S-methyl-5'-thioadenosine + phosphate = 5-(methylsulfanyl)-alpha-D-ribose 1-phosphate + adenine [RHEA:11852]

Sub-pathway: L-methionine from S-methyl-5-thio-alpha-D-ribose 1-phosphate
Step 1 of 6: S-methyl-5-thioribose-1-phosphate isomerase (EC 5.3.1.23). Genes: mtnA (Cyast_1451, K9YLZ3)
  5-(methylsulfanyl)-alpha-D-ribose 1-phosphate = 5-(methylsulfanyl)-D-ribulose 1-phosphate [RHEA:19989]
Step 2 of 6: methylthioribulose 1-phosphate dehydratase (EC 4.2.1.109). Genes: mtnB (Cyast_1030, K9YJF1)
  5-(methylsulfanyl)-D-ribulose 1-phosphate = 5-methylsulfanyl-2,3-dioxopentyl phosphate + H2O [RHEA:15549]
Step 3 of 6: acireductone synthase (EC 3.1.3.77). Genes: mtnC (Cyast_1032, K9YJ73)
  5-methylsulfanyl-2,3-dioxopentyl phosphate + H2O = 1,2-dihydroxy-5-(methylsulfanyl)pent-1-en-3-one + phosphate [RHEA:21700]
Step 5 of 6: acireductone dioxygenase (Fe(2+)-requiring) (EC 1.13.11.54); acireductone dioxygenase (Ni(2+)-requiring) (EC 1.13.11.53). Genes: mtnD (Cyast_1031, K9YKR5)
  1,2-dihydroxy-5-(methylsulfanyl)pent-1-en-3-one + O2 = 4-methylsulfanyl-2-oxobutanoate + formate + 2 H(+) [RHEA:24504]
  1,2-dihydroxy-5-(methylsulfanyl)pent-1-en-3-one + O2 = 3-(methylsulfanyl)propanoate + CO + formate + 2 H(+) [RHEA:14161]
